MapMan bin: RNA processing > RNA 3'-end processing > mRNA polyadenylation > Cleavage and Polyadenylation Specificity Factor (CPSF) complex > component Symplekin/Pta1
Species: Amborella trichopoda
Database: MapMan bin assignment (PLAZA 5.0)
Identifier: 16.3.1.2.9
Parent bin: RNA processing > RNA 3'-end processing > mRNA polyadenylation > Cleavage and Polyadenylation Specificity Factor (CPSF) complex

Genes assigned to this bin (2):
- ATR0681G274
- ATR0767G254
